Organism: Micromonas commoda
Source: MapMan bin assignment (PLAZA 5.0)

Ku70-Ku80 helicase complex (2):
MCO14G338 MCO15G158

MapMan bin: DNA damage response > nonhomologous end-joining (NHEJ) repair
Identifier: 14.4
Parent bin: DNA damage response
Child terms with annotated genes: DNA damage response > nonhomologous end-joining (NHEJ) repair > Ku70-Ku80 helicase complex (2)
